One subsystem of Path2Models BMID000000140833, a genome-scale metabolic model of Populus trichocarpa: 24 reactions and 33 genes.
The model assigns no subsystems; reactions are grouped by the KEGG pathway of their KEGG reaction, so a group may be only a fragment of its pathway. Arrows are two-way because the pipeline did not curate directions.

1. R07897, EC 4.2.1.17, 4.2.1.74
   H2O + OPC4-trans-2-enoyl-CoA <-> OPC4-3-hydroxyacyl-CoA  (intracellular)
   Genes: POPTR_725677 or POPTR_825852

2. R07898, EC 1.1.1.211, 1.1.1.35
   H(+) + NADH(2-) + OPC4-3-ketoacyl-CoA <-> OPC4-3-hydroxyacyl-CoA + NAD(+)  (intracellular)
   Genes: POPTR_725677 or POPTR_825852

3. R07894, EC 1.1.1.211, 1.1.1.35
   H(+) + NADH(2-) + OPC6-3-ketoacyl-CoA <-> OPC6-3-hydroxyacyl-CoA + NAD(+)  (intracellular)
   Genes: POPTR_725677 or POPTR_825852

4. R07893, EC 4.2.1.17, 4.2.1.74
   H2O + OPC6-trans-2-enoyl-CoA <-> OPC6-3-hydroxyacyl-CoA  (intracellular)
   Genes: POPTR_725677 or POPTR_825852

5. R07890, EC 1.1.1.211, 1.1.1.35
   H(+) + NADH(2-) + OPC8-3-ketoacyl-CoA <-> OPC8-3-hydroxyacyl-CoA + NAD(+)  (intracellular)
   Genes: POPTR_725677 or POPTR_825852

6. R07889, EC 4.2.1.17, 4.2.1.74
   H2O + OPC8-trans-2-enoyl-CoA <-> OPC8-3-hydroxyacyl-CoA  (intracellular)
   Genes: POPTR_725677 or POPTR_825852

7. R07870
   2-hexenal + traumatin <-> (9Z,11E,13S,15Z)-13-hydroperoxyoctadeca-9,11,15-trienoate  (intracellular)
   Genes: POPTR_688325

8. (9Z,11E,15Z)-(13S)-hydroperoxyoctadeca-9,11,15-trienoate 12,13-hydro-lyase [(9Z,15Z)-(13S)-12,13-epoxyoctadeca-9,11,15-trienoate-forming], EC 4.2.1.92
   H2O + (9Z,13S,15Z)-12,13-epoxyoctadeca-9,11,15-trienoate <-> (9Z,11E,13S,15Z)-13-hydroperoxyoctadeca-9,11,15-trienoate  (intracellular)
   Genes: POPTR_644172

9. R07869, EC 1.13.11.12
   dioxygen + alpha-linolenate <-> (9Z,11E,13S,15Z)-13-hydroperoxyoctadeca-9,11,15-trienoate  (intracellular)
   Genes: POPTR_1065943 or POPTR_1085564 or POPTR_1097920 or POPTR_204011 or POPTR_750772 or POPTR_756717 or POPTR_828417 or POPTR_833438

10. R07896, EC 1.3.3.6
   FADH2 + OPC4-trans-2-enoyl-CoA <-> OPC4-CoA + FAD  (intracellular)
   Genes: POPTR_582787 or POPTR_646132 or POPTR_717426 or POPTR_735866 or POPTR_780712 or POPTR_831370 or POPTR_832274 or POPTR_836303

11. R07895, EC 2.3.1.16
   CoA + OPC6-3-ketoacyl-CoA <-> acetyl-CoA(4-) + OPC4-CoA  (intracellular)
   Genes: POPTR_797159 or POPTR_816771

12. R07899, EC 2.3.1.16
   CoA + OPC4-3-ketoacyl-CoA <-> acetyl-CoA(4-) + jasmonoyl-CoA  (intracellular)
   Genes: POPTR_797159 or POPTR_816771

13. R07891, EC 2.3.1.16
   CoA + OPC8-3-ketoacyl-CoA <-> acetyl-CoA(4-) + OPC6-CoA  (intracellular)
   Genes: POPTR_797159 or POPTR_816771

14. R07892, EC 1.3.3.6
   FADH2 + OPC6-trans-2-enoyl-CoA <-> OPC6-CoA + FAD  (intracellular)
   Genes: POPTR_582787 or POPTR_646132 or POPTR_717426 or POPTR_735866 or POPTR_780712 or POPTR_831370 or POPTR_832274 or POPTR_836303

15. S-adenosyl-L-methionine:jasmonate O-methyltransferase, EC 2.1.1.141
   S-adenosyl-L-homocysteine + methyl (-)-jasmonate <-> S-adenosyl-L-methionine + jasmonate  (intracellular)
   Genes: POPTR_860577

16. R07888, EC 1.3.3.6
   FADH2 + OPC8-trans-2-enoyl-CoA <-> OPC8-CoA + FAD  (intracellular)
   Genes: POPTR_582787 or POPTR_646132 or POPTR_717426 or POPTR_735866 or POPTR_780712 or POPTR_831370 or POPTR_832274 or POPTR_836303

17. R07887, EC 6.2.1.-
   diphosphate(3-) + AMP + OPC8-CoA <-> CoA + ATP + OPC-8:0  (intracellular)
   Genes: POPTR_550798 or POPTR_801594

18. 8-[(1R,2R)-3-oxo-2-{(Z)-pent-2-enyl}cyclopentyl]octanoate:NADP+ 4-oxidoreductase, EC 1.3.1.42
   H(+) + (15Z)-12-oxophyto-10,15-dienoate + NADPH <-> NADP(+) + OPC-8:0  (intracellular)
   Genes: POPTR_672416 or POPTR_810138

19. (9Z)-(13S)-12,13-Epoxyoctadeca-9,11,15-trienoate isomerase, EC 5.3.99.6
   (9Z,13S,15Z)-12,13-epoxyoctadeca-9,11,15-trienoate <-> (15Z)-12-oxophyto-10,15-dienoate  (intracellular)
   Genes: POPTR_873764

20. R07865, EC 4.2.1.92
   H2O + 9,10-EOT <-> (9S,10E,12Z,15Z)-9-hydroperoxyoctadeca-10,12,15-trienoate  (intracellular)
   Genes: POPTR_644172

21. R07868
   (9S,10E,12Z,15Z)-9-hydroperoxyoctadeca-10,12,15-trienoate <-> 9-oxo-nonanoate + (2E,6Z)-nona-2,6-dienal  (intracellular)
   Genes: POPTR_688325

22. R07864, EC 1.13.11.-, 1.13.11.12
   dioxygen + alpha-linolenate <-> (9S,10E,12Z,15Z)-9-hydroperoxyoctadeca-10,12,15-trienoate  (intracellular)
   Genes: POPTR_1065943 or POPTR_1085564 or POPTR_1097920 or POPTR_204011 or POPTR_750772 or POPTR_756717 or POPTR_828417 or POPTR_833438

23. R07859, EC 3.1.1.4
   alpha-linolenate + 1-acylglycerophosphocholine <-> a 1,2-diacyl-sn-glycero-3-phosphocholine + H2O  (intracellular)
   Genes: POPTR_259704 or POPTR_560432 or POPTR_755075 or POPTR_903983 or POPTR_918082

24. R07860, EC 3.1.1.32
   2-acylglycerophosphocholine + alpha-linolenate <-> a 1,2-diacyl-sn-glycero-3-phosphocholine + H2O  (intracellular)
   Genes: POPTR_755075 or POPTR_918082 or POPTR_259704 or POPTR_560432 or POPTR_903983

Genes: POPTR_725677, POPTR_825852, POPTR_688325, POPTR_582787, POPTR_646132, POPTR_717426, POPTR_735866, POPTR_780712, POPTR_831370, POPTR_832274, POPTR_836303, POPTR_797159, POPTR_816771, POPTR_644172, POPTR_1065943, POPTR_1085564, POPTR_1097920, POPTR_204011, POPTR_750772, POPTR_756717, POPTR_828417, POPTR_833438, POPTR_672416, POPTR_810138, POPTR_860577, POPTR_873764, POPTR_259704, POPTR_560432, POPTR_755075, POPTR_903983, POPTR_918082, POPTR_550798, POPTR_801594

Subsystem: alpha-Linolenic acid metabolism